Proteoglycans in cancer - Felis catus (domestic cat)
KEGG pathway fca05205
Organism: Felis catus (domestic cat) (Eukaryotes > Animals > Mammals > Carnivora)
Derived from the reference map by orthology, which does not show that the pathway is active here.
Class: Human Diseases > Cancer: overview

Many proteoglycans (PGs) in the tumor microenvironment have been shown to be key macromolecules that contribute to biology of various types of cancer including proliferation, adhesion, angiogenesis and metastasis, affecting tumor progress. The four main types of proteoglycans include hyaluronan (HA), which does not occur as a PG but in free form, heparan sulfate proteoglycans (HSPGs), chondroitin sulfate proteoglycans (CSPGs), dematan sulfate proteoglycans (DSPG) and keratan sulfate proteoglycans (KSPGs). Among these proteoglycans such as HA, acting with CD44, promotes tumor cell growth and migration, whereas other proteoglycans such as syndecans (-1~-4), glypican (-1, -3) and perlecan may interact with growth factors, cytokines, morphogens and enzymes through HS chains, also leading to tumor growth and invasion. In contrast, some of the small leucine-rich proteolgycans, such as decorin and lumican, can function as tumor repressors, and modulate the signaling pathways by the interaction of their core proteins and multiple receptors.

Interactions and regulation (reference wiring, genes placed by orthology):
Key: -> activation, -| inhibition, => induced expression, =| repressed expression, --- binding, -+- dissociation, ..> indirect effect, -/- lost interaction, ... state change.
HPSE/HPSE2 ... SDC1
SDC1 -> MAPK1/MAPK3 (phosphorylation, indirect effect)
MAPK1/MAPK3 => MMP9; PLAU; PLAUR (indirect effect)
MMP9 -| SDC1
ERBB2 -> GRB2
ERBB2 --- CD44
CD44 -> VAV2/VAV3/VAV1
CD44 --- Hyaluronic acid
VAV2/VAV3/VAV1 -> RAC1
GRB2 -> HRAS group (HRAS, KRAS, NRAS, RRAS, RRAS2, MRAS) (indirect effect)
HRAS group -> BRAF/RAF1/ARAF
BRAF/RAF1/ARAF -> MAP2K1/MAP2K2 (phosphorylation)
MAP2K1/MAP2K2 -> MAPK1/MAPK3 (phosphorylation)
SRC -> HCLS1/CTTN (phosphorylation)
COL1A2/COL1A1 -> ITGA2/ITGB1
VTN -> ITGAV/ITGB3
VTN --- Heparan sulfate
Heparan sulfate --- ITGA2/ITGB1
SDC1 -> ITGAV/ITGB3
CD44 --- CDC42/101082454 [CDC42]; IQGAP1
IQGAP1 -> MAPK1/MAPK3
MAPK1/MAPK3 phosphorylates ELK1 and ESR1
ESR1 => CCND1
ELK1 => CCND1
CDC42/101082454 [CDC42] -> PAK1
PAK1 --- FLNA; TIAM1
TIAM1 -> RAC1
RAC1 ..> PAK1
the complex of CDC42/101082454 [CDC42] + IQGAP1 --- ACTG1/ACTB
FN1 --- Heparan sulfate
FN1 -> ITGAV/ITGB5
Binding domain for HGF in heparin/heparan sulfate --- HGF
HGF -> MET
MET -> GAB1; GRB2
BRAF/RAF1/ARAF -> MAPK1/MAPK3 (phosphorylation, indirect effect)
GAB1 -> PIK3CB group (PIK3CB, PIK3CD, PIK3CA, PIK3R1, PIK3R3, PIK3R2)
PIK3CB group -> AKT2/AKT1/AKT3 (phosphorylation, indirect effect)
CD44 -> TIAM1; ARHGEF1; ARHGEF12
ARHGEF12 -> RHOA
RHOA -> PLCE1
PLCE1 ..> ITPR1/ITPR2/ITPR3
ITPR1/ITPR2/ITPR3 -> CAMK2A group (CAMK2A, CAMK2G, CAMK2D, CAMK2B) (indirect effect)
CAMK2A group phosphorylates FLNA
ARHGEF1 --- RHOA
RHOA --- ROCK1/ROCK2
ROCK1/ROCK2 ..> ANK1/ANK2/ANK3
ROCK1/ROCK2 -> GAB1; SLC9A1; PPP1CB group (PPP1CB, PPP1CC, PPP1CA, PPP1R12A, PPP1R12B, PPP1R12C) (phosphorylation)
ANK1/ANK2/ANK3 --- TIAM1
FN1 -> ITGA5/ITGB1; SDC2
SDC2 -> EZR; RDX; MSN
EZR -> ACTG1/ACTB
MSN -> ACTG1/ACTB
RDX -> ACTG1/ACTB
SDC1 -> WNT1
WNT1 -> FZD2 group (FZD2, FZD3, FZD4, FZD5, FZD8, FZD6, FZD1, FZD7, FZD10, FZD9)
FZD2 group -> CTNNB1 (indirect effect)
CD44 --- ANK1/ANK2/ANK3
ANK1/ANK2/ANK3 -> ITPR1/ITPR2/ITPR3
CD44 --- NANOG/101084379 [NANOG]; TWIST1/TWIST2
NANOG/101084379 [NANOG] --- the complex of DDX5 + DROSHA; STAT3
FN1 --- Binding domain for FGF2 in heparin/heparan sulfate
FN1 -> SDC4
Binding domain for FGF2 in heparin/heparan sulfate --- FGF2
FGF2 -> FGFR1
FGFR1 -> FRS2; PLCG1/PLCG2
PLCG1/PLCG2 -> PRKCA/PRKCB/PRKCG (indirect effect)
FRS2 -> the complex of GRB2 + PTPN11/101082222 [PTPN11] (indirect effect)
the complex of GRB2 + PTPN11/101082222 [PTPN11] -> SOS2/SOS1
SOS2/SOS1 -> HRAS group
HRAS group -> MAPK1/MAPK3 (phosphorylation, indirect effect)
ITGA5/ITGB1 -> SRC
SRC -> PTK2
SDC4 -> PRKCA; NUDT16L1; PXN; PTK2
the complex of EGFR + CAV1/CAV2/CAV3 ..> CD63
Binding domain for FGF2 in heparin/heparan sulfate --- HBEGF
FGFR1 -> MAPK1/MAPK3 (phosphorylation, indirect effect)
HBEGF -> EGFR
EGFR -> MAPK1/MAPK3 (phosphorylation, indirect effect)
GPC1 -> HBEGF; FGF2
DCN --- IGF1; EGFR; the complex of TLR2 + TLR4; ERBB2/ERBB3/ERBB4; MET
DCN -| TGFB1
IGF1 --- IGF1R
IGF1R -> PIK3CB group (phosphorylation)
PIK3CB group -> PDPK1 (indirect effect)
AKT2/AKT1/AKT3 -> MTOR (indirect effect)
MTOR -> RPS6KB2/RPS6KB1 (phosphorylation)
RPS6KB2/RPS6KB1 -> the complex of EIF4B + RPS6/101080351 [RP-S6e]
PDPK1 -> RPS6KB2/RPS6KB1 (indirect effect)
EGFR -> CASP3; MAPK1/MAPK3 (indirect effect)
MAPK1/MAPK3 => CDKN1A (indirect effect)
ERBB2/ERBB3/ERBB4 -| CTNNB1; MYC; HIF1A (indirect effect)
MYC => TFAP4
TFAP4 -| CDKN1A
CTNNB1 => VEGFA
HIF1A => VEGFA
the complex of TLR2 + TLR4 => PDCD4; TNF; IL12B (indirect effect)
MET --- CBL
CBL -| MYC; CTNNB1; HIF1A (indirect effect)
CBL => TIMP3; THBS1 (indirect effect)
THBS1 -| MMP2; MMP9
MMP2 -| VEGFA
VEGFA -| KDR
MMP9 -| VEGFA
TIMP3 -| MMP2; MMP9
Heparan sulfate --- WNT1 group (WNT1, WNT2B, WNT2, WNT3A, WNT3, WNT4, WNT5A, WNT5B, WNT6, WNT7A, WNT7B, WNT8A, WNT8B, WNT9B, WNT9A, WNT10A, WNT10B, WNT11, WNT16)
WNT1 group -> FZD2 group
GPC3 -> IGF2; WNT1 group
IGF2 -> IGF1R
IGF1R -> MAPK1/MAPK3 (phosphorylation, indirect effect)
SHH/IHH --- Heparan sulfate
SHH/IHH -> GPC3
SHH/IHH -+- PTCH1
PTCH1 --- SMO
LUM -> FASLG
LUM -| MDM2; TGFB2
FASLG -> FAS
TGFB2 -> SMAD2 (phosphorylation, indirect effect)
MDM2 -| TP53
HSPG2 -> ITGA2/ITGB1; VEGFA
HSPG2 ... HSPG2
ITGA2/ITGB1 -> PTPN6; PRKACA/PRKACB
PTPN6 -| KDR (dephosphorylation)
PRKACA/PRKACB -> PTK2 (phosphorylation)
PTK2 -> MAPK13 group (MAPK13, MAPK14, MAPK11, MAPK12)
MAPK13 group -> HSPB2 (phosphorylation)
VEGFA -> KDR
Heparan sulfate --- VEGFA

Genes:
CCND1 (100037407): G1/S-specific cyclin-D1 [K04503]
FGF2 (100135772): LOW QUALITY PROTEIN: fibroblast growth factor 2 [K18497]
ACTG1 (100144392): actin, cytoplasmic 2 [K05692]
NANOG (100174790): homeobox protein NANOG [K10164]
PIK3R1 (100271864): phosphatidylinositol 3-kinase regulatory subunit alpha isoform X3 [K02649]
MYC (100379628): myc proto-oncogene protein [K04377]
AKT2 (100499544): RAC-beta serine/threonine-protein kinase isoform X1 [K04456; EC 2.7.11.1]
IGF1R (100500937): insulin-like growth factor 1 receptor isoform X1 [K05087; EC 2.7.10.1]
EGFR (100510799): epidermal growth factor receptor isoform X1 [K04361; EC 2.7.10.1]
101080351: small subunit ribosomal protein S6e [K02991]
101080443: procathepsin L-like [K01365; EC 3.4.22.15]
WNT3A (101080607): protein Wnt-3a [K00312]
PLCG2 (101080675): 1-phosphatidylinositol 4,5-bisphosphate phosphodiesterase gamma-2 [K05859; EC 3.1.4.11]
WNT5A (101080694): protein Wnt-5a isoform X1 [K00444]
WNT9B (101080844): LOW QUALITY PROTEIN: protein Wnt-9b [K01064]
MSN (101080871): moesin [K05763]
WNT2B (101080904): protein Wnt-2b [K00182]
PXN (101080922): paxillin isoform X2 [K05760]
FZD10 (101081169): frizzled-10 [K02842]
MAP2K1 (101081387): dual specificity mitogen-activated protein kinase kinase 1 isoform X2 [K04368; EC 2.7.12.2]
CAV3 (101081453): caveolin-3 [K12959]
FN1 (101081746): fibronectin isoform X1 [K05717]
EIF4B (101081817): eukaryotic translation initiation factor 4B isoform X2 [K03258]
PRKCG (101082196): protein kinase C gamma type [K19663; EC 2.7.11.13]
101082222: tyrosine-protein phosphatase non-receptor type 11 [K07293; EC 3.1.3.48]
101082454: cell division control protein 42 homolog [K04393]
FLNA (101082637): filamin-A isoform X1 [K04437]
101082639: procathepsin L-like [K01365; EC 3.4.22.15]
FZD1 (101082735): frizzled-1 [K02432]
WNT7A (101083664): protein Wnt-7a [K00572]
HIF1A (101083686): hypoxia-inducible factor 1-alpha [K08268]
HPSE2 (101083879): inactive heparanase-2 isoform X1 [K07965; EC 3.2.1.-]
ARHGEF1 (101083892): LOW QUALITY PROTEIN: rho guanine nucleotide exchange factor 1 [K12330]
RHOA (101084011): transforming protein RhoA [K04513]
MMP9 (101084185): matrix metalloproteinase-9 [K01403; EC 3.4.24.35]
CAMK2A (101084342): calcium/calmodulin-dependent protein kinase type II subunit alpha isoform X1 [K04515; EC 2.7.11.17]
101084379: LOW QUALITY PROTEIN: homeobox protein NANOG-like [K10164]
HCLS1 (101084469): hematopoietic lineage cell-specific protein [K06106]
PTCH1 (101085077): protein patched homolog 1 isoform X4 [K06225]
FZD2 (101085253): frizzled-2 [K02235]
ERBB3 (101085388): receptor tyrosine-protein kinase erbB-3 precursor [K05084; EC 2.7.10.1]
PTPN11 (101085500): tyrosine-protein phosphatase non-receptor type 11 isoform X1 [K07293; EC 3.1.3.48]
ARHGEF12 (101085657): rho guanine nucleotide exchange factor 12 isoform X1 [K07532]
WNT5B (101085809): protein Wnt-5b [K00444]
ITGAV (101085820): LOW QUALITY PROTEIN: integrin alpha-V [K06487]
FGFR1 (101086055): fibroblast growth factor receptor 1 isoform X3 [K04362; EC 2.7.10.1]
VAV2 (101086264): guanine nucleotide exchange factor VAV2 isoform X1 [K05730]
PRKCA (101086433): protein kinase C alpha type isoform X1 [K02677; EC 2.7.11.13]
101086605: procathepsin L [K01365; EC 3.4.22.15]
PTPN6 (101087073): tyrosine-protein phosphatase non-receptor type 6 isoform X2 [K05697; EC 3.1.3.48]
PAK1 (101087171): serine/threonine-protein kinase PAK 1 [K04409; EC 2.7.11.1]
SMAD2 (101087179): mothers against decapentaplegic homolog 2 isoform X1 [K04500]
FZD7 (101087255): frizzled-7 [K02432]
VAV3 (101087417): guanine nucleotide exchange factor VAV3 [K05730]
SMO (101087567): smoothened homolog [K06226]
MAPK1 (101087614): mitogen-activated protein kinase 1 [K04371; EC 2.7.11.24]
FZD9 (101087697): frizzled-9 [K02842]
IQGAP1 (101087841): ras GTPase-activating-like protein IQGAP1 [K16848]
101087880: procathepsin L-like [K01365; EC 3.4.22.15]
AKT1 (101087931): RAC-alpha serine/threonine-protein kinase [K04456; EC 2.7.11.1]
MAPK3 (101087958): mitogen-activated protein kinase 3 [K04371; EC 2.7.11.24]
ITPR3 (101087993): LOW QUALITY PROTEIN: inositol 1,4,5-trisphosphate receptor type 3 [K04960]
GAB1 (101088326): GRB2-associated-binding protein 1 isoform X4 [K09593]
WNT3 (101088533): proto-oncogene Wnt-3 [K00312]
CTTN (101088615): src substrate cortactin isoform X1 [K06106]
PLCE1 (101088695): 1-phosphatidylinositol 4,5-bisphosphate phosphodiesterase epsilon-1 isoform X1 [K05860; EC 3.1.4.11]
SLC9A1 (101088766): sodium/hydrogen exchanger 1 [K05742]
SOS2 (101088847): LOW QUALITY PROTEIN: son of sevenless homolog 2 [K03099]
PRKCB (101088970): protein kinase C beta type isoform X3 [K19662; EC 2.7.11.13]
COL1A2 (101089428): collagen alpha-2(I) chain [K06236]
WNT8A (101089489): protein Wnt-8a [K00714]
PPP1R12A (101089624): protein phosphatase 1 regulatory subunit 12A isoform X3 [K06270]
ARAF (101089839): serine/threonine-protein kinase A-Raf [K08845; EC 2.7.11.1]
HPSE (101090101): heparanase isoform X1 [K07964; EC 3.2.1.166]
ITGA2 (101090237): integrin alpha-2 [K06481]
WNT16 (101090252): protein Wnt-16 [K01558]
KDR (101090260): vascular endothelial growth factor receptor 2 [K05098; EC 2.7.10.1]
SDC4 (101090430): syndecan-4 [K16338]
PRKACA (101090494): cAMP-dependent protein kinase catalytic subunit alpha isoform X3 [K04345; EC 2.7.11.11]
RDX (101090715): radixin isoform X2 [K05762]
TIMP3 (101091215): metalloproteinase inhibitor 3 [K16866]
PLAUR (101091240): urokinase plasminogen activator surface receptor isoform X1 [K03985]
MAPK13 (101091536): mitogen-activated protein kinase 13 isoform X1 [K04441; EC 2.7.11.24]
RPS6KB2 (101091812): ribosomal protein S6 kinase beta-2 isoform X3 [K04688; EC 2.7.11.1]
PIK3CB (101091892): LOW QUALITY PROTEIN: phosphatidylinositol 4,5-bisphosphate 3-kinase catalytic subunit beta isoform [K00922; EC 2.7.1.153]
ITGB3 (101092159): integrin beta-3 isoform X2 [K06493]
COL1A1 (101092216): collagen alpha-1(I) chain isoform X1 [K06236]
BRAF (101092346): serine/threonine-protein kinase B-raf isoform X4 [K04365; EC 2.7.11.1]
SDC2 (101092416): syndecan-2 isoform X1 [K16336]
WNT10A (101092455): protein Wnt-10a [K01357]
EZR (101092519): ezrin isoform X1 [K08007]
ROCK1 (101092552): rho-associated protein kinase 1 isoform X1 [K04514; EC 2.7.11.39]
RPS6KB1 (101092561): ribosomal protein S6 kinase beta-1 isoform X1 [K04688; EC 2.7.11.1]
THBS1 (101092689): thrombospondin-1 [K16857]
MRAS (101092784): ras-related protein M-Ras isoform X2 [K07831]
PPP1R12C (101092809): protein phosphatase 1 regulatory subunit 12C isoform X1 [K17457]
AKT3 (101092818): RAC-gamma serine/threonine-protein kinase isoform X2 [K04456; EC 2.7.11.1]
PLCG1 (101092925): 1-phosphatidylinositol 4,5-bisphosphate phosphodiesterase gamma-1 isoform X1 [K01116; EC 3.1.4.11]
PPP1CB (101092932): serine/threonine-protein phosphatase PP1-beta catalytic subunit [K06269; EC 3.1.3.16]
NUDT16L1 (101093069): tudor-interacting repair regulator protein isoform X1 [K16867]
HSPB2 (101093207): heat shock protein beta-2 [K09543]
PIK3R3 (101093286): phosphatidylinositol 3-kinase regulatory subunit gamma isoform X1 [K02649]
TGFB2 (101093414): transforming growth factor beta-2 isoform X2 [K13376]
HBEGF (101093578): proheparin-binding EGF-like growth factor [K08523]
PIK3R2 (101093586): phosphatidylinositol 3-kinase regulatory subunit beta [K02649]
IGF2 (101093644): insulin-like growth factor II isoform X3 [K13769]
PDCD4 (101093647): programmed cell death protein 4 isoform X1 [K16865]
FZD4 (101093710): frizzled-4 isoform X1 [K02354]
ITGA5 (101093870): integrin alpha-5 [K06484]
WNT10B (101093948): protein Wnt-10b [K01357]
TWIST1 (101094007): twist-related protein 1 [K09069]
GPC1 (101094122): glypican-1 isoform X2 [K08107]
WNT1 (101094190): proto-oncogene Wnt-1 [K03209]
PIK3CD (101094274): phosphatidylinositol 4,5-bisphosphate 3-kinase catalytic subunit delta isoform isoform X1 [K00922; EC 2.7.1.153]
ROCK2 (101094501): rho-associated protein kinase 2 isoform X1 [K17388; EC 2.7.11.39]
HSPG2 (101094520): basement membrane-specific heparan sulfate proteoglycan core protein isoform X1 [K06255]
TIAM1 (101094530): T-lymphoma invasion and metastasis-inducing protein 1 isoform X1 [K05731]
RRAS2 (101094623): ras-related protein R-Ras2 isoform X2 [K07830]
GPC3 (101094739): glypican-3 isoform X1 [K08109]
CDC42 (101094772): cell division control protein 42 homolog isoform X1 [K04393]
ELK1 (101095156): ETS domain-containing protein Elk-1 isoform X1 [K04375]
WNT4 (101095185): protein Wnt-4 isoform X1 [K00408]
FZD3 (101095250): frizzled-3 isoform X1 [K02329]
PRKACB (101095353): cAMP-dependent protein kinase catalytic subunit beta isoform X1 [K04345; EC 2.7.11.11]
TFAP4 (101095461): transcription factor AP-4 isoform X4 [K09108]
WNT7B (101095592): protein Wnt-7b isoform X1 [K00572]
STAT3 (101095698): signal transducer and activator of transcription 3 isoform X1 [K04692]
PTK2 (101095952): focal adhesion kinase 1 isoform X1 [K05725; EC 2.7.10.2]
RAF1 (101096047): RAF proto-oncogene serine/threonine-protein kinase isoform X2 [K04366; EC 2.7.11.1]
RRAS (101096187): ras-related protein R-Ras isoform X1 [K07829]
ANK1 (101096228): ankyrin-1 isoform X13 [K10380]
WNT8B (101096357): protein Wnt-8b [K00714]
CBL (101096508): E3 ubiquitin-protein ligase CBL [K04707; EC 2.3.2.27]
VAV1 (101097212): proto-oncogene vav isoform X3 [K05730]
CTNNB1 (101097342): catenin beta-1 isoform X1 [K02105]
PIK3CA (101097413): phosphatidylinositol 4,5-bisphosphate 3-kinase catalytic subunit alpha isoform [K00922; EC 2.7.1.153]
FZD5 (101097508): frizzled-5 [K02375]
ANK3 (101097842): ankyrin-3 isoform X33 [K09259]
HOXD10 (101097909): homeobox protein Hox-D10 [K09295]
CAMK2G (101098090): calcium/calmodulin-dependent protein kinase type II subunit gamma isoform X16 [K04515; EC 2.7.11.17]
MTOR (101098152): serine/threonine-protein kinase mTOR isoform X1 [K07203; EC 2.7.11.1]
CAMK2D (101098221): calcium/calmodulin-dependent protein kinase type II subunit delta isoform X5 [K04515; EC 2.7.11.17]
PLAU (101098338): urokinase-type plasminogen activator [K01348; EC 3.4.21.73]
RPS6 (101098495): 40S ribosomal protein S6 [K02991]
ACTB (101098507): actin, cytoplasmic 1 [K05692]
CAMK2B (101098615): calcium/calmodulin-dependent protein kinase type II subunit beta isoform X1 [K04515; EC 2.7.11.17]
CD44 (101098744): CD44 antigen isoform X7 [K06256]
PPP1R12B (101098766): protein phosphatase 1 regulatory subunit 12B isoform X6 [K12329]
MMP2 (101098838): 72 kDa type IV collagenase [K01398; EC 3.4.24.24]
SOS1 (101098862): son of sevenless homolog 1 isoform X1 [K03099]
FRS2 (101099133): fibroblast growth factor receptor substrate 2 [K12461]
WNT6 (101099392): protein Wnt-6 [K00445]
DDX5 (101099414): probable ATP-dependent RNA helicase DDX5 isoform X1 [K12823; EC 5.6.2.7]
GRB2 (101099916): growth factor receptor-bound protein 2 isoform X1 [K04364]
ERBB4 (101100073): receptor tyrosine-protein kinase erbB-4 isoform X2 [K05085; EC 2.7.10.1]
WNT11 (101100080): protein Wnt-11 [K01384]
ANK2 (101100129): ankyrin-2 isoform X21 [K09255]
IHH (101100146): indian hedgehog protein [K11989]
MAP2K2 (101100281): dual specificity mitogen-activated protein kinase kinase 2 isoform X1 [K04369; EC 2.7.12.2]
SRC (101100378): proto-oncogene tyrosine-protein kinase Src isoform X3 [K05704; EC 2.7.10.2]
ITPR1 (101100546): inositol 1,4,5-trisphosphate receptor type 1 isoform X3 [K04958]
DROSHA (101100622): ribonuclease 3 isoform X1 [K03685; EC 3.1.26.3]
VTN (101100765): vitronectin [K06251]
PPP1CC (101100922): serine/threonine-protein phosphatase PP1-gamma catalytic subunit [K06269; EC 3.1.3.16]
LUM (101100982): lumican [K08122]
MAPK14 (101101135): mitogen-activated protein kinase 14 isoform X1 [K04441; EC 2.7.11.24]
FZD8 (101101229): frizzled-8 [K02375]
ITPR2 (101101230): inositol 1,4,5-trisphosphate receptor type 2 isoform X1 [K04959]
DCN (101101236): decorin [K04660]
IGF1 (101101237): insulin-like growth factor I isoform X3 [K05459]
ITGB5 (101101247): integrin beta-5 isoform X1 [K06588]
RAC1 (101101277): ras-related C3 botulinum toxin substrate 1 isoform X1 [K04392]
FZD6 (101101443): frizzled-6 [K02376]
SDC1 (101101459): syndecan-1 [K06257]
PDPK1 (101101686): 3-phosphoinositide-dependent protein kinase 1 isoform X2 [K06276; EC 2.7.11.1]
105259631: procathepsin L-like isoform X2 [K01365; EC 3.4.22.15]
MAPK11 (105260786): mitogen-activated protein kinase 11 isoform X1 [K04441; EC 2.7.11.24]
PPP1CA (109492306): serine/threonine-protein phosphatase PP1-alpha catalytic subunit [K06269; EC 3.1.3.16]
TWIST2 (109502970): twist-related protein 2 [K09069]
MAPK12 (111556320): mitogen-activated protein kinase 12 [K04441; EC 2.7.11.24]
SHH (111557492): sonic hedgehog protein [K11988]
111559122: LOW QUALITY PROTEIN: procathepsin L-like [K01365; EC 3.4.22.15]
111559123: procathepsin L-like [K01365; EC 3.4.22.15]
111559124: cathepsin L [K01365; EC 3.4.22.15]
WNT9A (111560436): protein Wnt-9a isoform X1 [K01064]
CAV2 (493667): caveolin-2 [K12958]
CAV1 (493668): caveolin-1 [K06278]
MET (493669): hepatocyte growth factor receptor precursor [K05099; EC 2.7.10.1]
WNT2 (493672): protein Wnt-2 precursor [K00182]
TLR4 (493698): toll-like receptor 4 precursor [K10160]
HGF (493705): hepatocyte growth factor precursor [K05460]
TNF (493755): tumor necrosis factor precursor [K03156]
TLR2 (493797): toll-like receptor 2 [K10159]
VEGFA (493845): vascular endothelial growth factor A precursor [K05448]
CD63 (493846): CD63 antigen [K06497]
TP53 (493847): cellular tumor antigen p53 [K04451]
FAS (493881): tumor necrosis factor receptor superfamily member 6 precursor [K04390]
CASP3 (493932): caspase-3 [K02187; EC 3.4.22.56]
MDM2 (493939): E3 ubiquitin-protein ligase Mdm2 [K06643; EC 2.3.2.27]
CDKN1A (493943): cyclin-dependent kinase inhibitor 1 [K06625]
FASLG (493945): tumor necrosis factor ligand superfamily member 6 [K04389]
ESR1 (552888): estrogen receptor [K08550]
HRAS (751103): GTPase HRas isoform X1 [K02833]
KRAS (751104): GTPase KRas [K07827]
NRAS (751105): GTPase NRas [K07828]
PDP (751112): procathepsin L isoform X1 [K01365; EC 3.4.22.15]
ITGB1 (751821): integrin beta-1 precursor [K05719]
ERBB2 (751824): receptor tyrosine-protein kinase erbB-2 precursor [K05083; EC 2.7.10.1]
TGFB1 (768263): transforming growth factor beta-1 isoform X2 [K13375]
IL12B (768273): interleukin-12 subunit beta precursor [K05425]

Compounds on the reference map, across all species:
Dermatan sulfate; Keratan sulfate; Chondroitin sulfate; Heparan sulfate; Hyaluronic acid; Binding domain for FGF2 in heparin/heparan sulfate; Binding domain for HGF in heparin/heparan sulfate

Related pathways:
MAPK signaling pathway; Calcium signaling pathway; HIF-1 signaling pathway; mTOR signaling pathway; PI3K-Akt signaling pathway; Apoptosis; Wnt signaling pathway; Hedgehog signaling pathway; TGF-beta signaling pathway; VEGF signaling pathway; Focal adhesion; Adherens junction; Regulation of actin cytoskeleton

References:
Bourguignon LY. Hyaluronan-mediated CD44 activation of RhoGTPase signaling and cytoskeleton function promotes tumor progression. Semin Cancer Biol 18:251-9 (2008) doi:10.1016/j.semcancer.2008.03.007
Briggs MW and Sacks DB. IQGAP1 as signal integrator: Ca2+, calmodulin, Cdc42 and the cytoskeleton. FEBS Lett 542:7-11 (2003) doi:10.1016/S0014-5793(03)00333-8
Bourguignon LY et al. Hyaluronan-mediated CD44 interaction with RhoGEF and Rho kinase promotes Grb2-associated binder-1 phosphorylation and phosphatidylinositol 3-kinase signaling leading to cytokine (macrophage-colony stimulating factor) production and breast tumor progression. J Biol Chem 278:29420-34 (2003) doi:10.1074/jbc.M301885200
Bourguignon LY et al. Hyaluronan-CD44 interaction with IQGAP1 promotes Cdc42 and ERK signaling, leading to actin binding, Elk-1/estrogen receptor transcriptional activation, and ovarian cancer progression. J Biol Chem 280:11961-72 (2005) doi:10.1074/jbc.M411985200
Turley EA et al. Signaling properties of hyaluronan receptors. J Biol Chem 277:4589-92 (2002) doi:10.1074/jbc.R100038200
Bourguignon LY et al. Interaction between the adhesion receptor, CD44, and the oncogene product, p185HER2, promotes human ovarian tumor cell activation. J Biol Chem 272:27913-8 (1997) PMID:9346940
Neill T et al. Decorin: a guardian from the matrix. Am J Pathol 181:380-7 (2012) doi:10.1016/j.ajpath.2012.04.029
Neill T et al. Decorin antagonizes the angiogenic network: concurrent inhibition of Met, hypoxia inducible factor 1alpha, vascular endothelial growth factor A, and induction of thrombospondin-1 and TIMP3. J Biol Chem 287:5492-506 (2012) doi:10.1074/jbc.M111.283499
Goldoni S et al. Decorin is a novel antagonistic ligand of the Met receptor. J Cell Biol 185:743-54 (2009) doi:10.1083/jcb.200901129
Zhu JX et al. Decorin evokes protracted internalization and degradation of the epidermal growth factor receptor via caveolar endocytosis. J Biol Chem 280:32468-79 (2005) doi:10.1074/jbc.M503833200
Buraschi S et al. Decorin antagonizes Met receptor activity and down-regulates {beta}-catenin and Myc levels. J Biol Chem 285:42075-85 (2010) doi:10.1074/jbc.M110.172841
Goldoni S and Iozzo RV. Tumor microenvironment: Modulation by decorin and related molecules harboring leucine-rich tandem motifs. Int J Cancer 123:2473-9 (2008) doi:10.1002/ijc.23930
Sofeu Feugaing DD et al. More than matrix: the multifaceted role of decorin in cancer. Eur J Cell Biol 92:1-11 (2013) doi:10.1016/j.ejcb.2012.08.004
Merline R et al. Signaling by the matrix proteoglycan decorin controls inflammation and cancer through PDCD4 and MicroRNA-21. Sci Signal 4:ra75 (2011) doi:10.1126/scisignal.2001868
Teng YH et al. Molecular functions of syndecan-1 in disease. Matrix Biol 31:3-16 (2012) doi:10.1016/j.matbio.2011.10.001
Derksen PW et al. Cell surface proteoglycan syndecan-1 mediates hepatocyte growth factor binding and promotes Met signaling in multiple myeloma. Blood 99:1405-10 (2002) doi:10.1182/blood.V99.4.1405
Fux L et al. Heparanase: busy at the cell surface. Trends Biochem Sci 34:511-9 (2009) doi:10.1016/j.tibs.2009.06.005
Purushothaman A et al. Heparanase stimulation of protease expression implicates it as a master regulator of the aggressive tumor phenotype in myeloma. J Biol Chem 283:32628-36 (2008) doi:10.1074/jbc.M806266200
Beauvais DM et al. Syndecan-1 regulates alphavbeta3 and alphavbeta5 integrin activation during angiogenesis and is blocked by synstatin, a novel peptide inhibitor. J Exp Med 206:691-705 (2009) doi:10.1084/jem.20081278
Mahtouk K et al. The HGF/MET pathway as target for the treatment of multiple myeloma and B-cell lymphomas. Biochim Biophys Acta 1806:208-19 (2010) doi:10.1016/j.bbcan.2010.07.006
Munesue S et al. The role of syndecan-2 in regulation of actin-cytoskeletal organization of Lewis lung carcinoma-derived metastatic clones. Biochem J 363:201-9 (2002) doi:10.1042/bj3630201
Nugent MA and Iozzo RV. Fibroblast growth factor-2. Int J Biochem Cell Biol 32:115-20 (2000) doi:10.1016/S1357-2725(99)00123-5
Baciu PC et al. Syndesmos, a protein that interacts with the cytoplasmic domain of syndecan-4, mediates cell spreading and actin cytoskeletal organization. J Cell Sci 113 Pt 2:315-24 (2000)
Thodeti CK et al. ADAM12/syndecan-4 signaling promotes beta 1 integrin-dependent cell spreading through protein kinase Calpha and RhoA. J Biol Chem 278:9576-84 (2003) doi:10.1074/jbc.M208937200
Beauvais DM and Rapraeger AC. Syndecans in tumor cell adhesion and signaling. Reprod Biol Endocrinol 2:3 (2004) doi:10.1186/1477-7827-2-3
Morgan MR et al. Synergistic control of cell adhesion by integrins and syndecans. Nat Rev Mol Cell Biol 8:957-69 (2007) doi:10.1038/nrm2289
Filmus J et al. Glypicans. Genome Biol 9:224 (2008) doi:10.1186/gb-2008-9-5-224
Filmus J and Capurro M. Glypican-3: a marker and a therapeutic target in hepatocellular carcinoma. FEBS J 280:2471-6 (2013) doi:10.1111/febs.12126
Gao W and Ho M. The role of glypican-3 in regulating Wnt in hepatocellular carcinomas. Cancer Rep 1:14-19 (2011)
Filmus J and Capurro M. The role of glypicans in Hedgehog signaling. Matrix Biol 35:248-52 (2014) doi:10.1016/j.matbio.2013.12.007
Cheng W et al. Glypican-3-mediated oncogenesis involves the Insulin-like growth factor-signaling pathway. Carcinogenesis 29:1319-26 (2008) doi:10.1093/carcin/bgn091
Iozzo RV and Sanderson RD. Proteoglycans in cancer biology, tumour microenvironment and angiogenesis. J Cell Mol Med 15:1013-31 (2011) doi:10.1111/j.1582-4934.2010.01236.x
Nikitovic D et al. Lumican, a small leucine-rich proteoglycan. IUBMB Life 60:818-23 (2008) doi:10.1002/iub.131
